DTDP-L-rhamnose biosynthesis in Jeotgalibaca ciconiae

Class: Carbohydrate biosynthesis. Proteins placed by automatic annotation (unreviewed entries).

Member: dTDP-4-dehydrorhamnose 3,5-epimerase (EC 5.1.3.13). Genes: rfbC (EJN90_09890, A0A3Q9BN30)
  dTDP-4-dehydro-6-deoxy-alpha-D-glucose = dTDP-4-dehydro-beta-L-rhamnose [RHEA:16969]
Other members. Genes: rfbD (EJN90_09900, A0A3Q9BLU5)
